Organism: Golovinomyces cichoracearum. Proteins placed by automatic annotation (unreviewed entries).

Member: tetrahydrofolate synthase (EC 6.3.2.17). Genes: GcM3_100018 (A0A420IAB7)
  (6S)-5,6,7,8-tetrahydrofolyl-(gamma-L-Glu)(n) + L-glutamate + ATP = (6S)-5,6,7,8-tetrahydrofolyl-(gamma-L-Glu)(n+1) + ADP + phosphate + H(+) [RHEA:10580]
Member: dihydrofolate synthase (EC 6.3.2.12). Genes: GcM3_165012 (A0A420HST1)
  7,8-dihydropteroate + L-glutamate + ATP = 7,8-dihydrofolate + ADP + phosphate + H(+) [RHEA:23584]

Pathway: tetrahydrofolylpolyglutamate biosynthesis (cofactor biosynthesis) in Golovinomyces cichoracearum.
